Lipoprotein biosynthesis (diacylglyceryl transfer) in Capillibacterium thermochitinicola

Class: Protein modification. Proteins placed by automatic annotation (unreviewed entries).

Member: phosphatidylglycerol--prolipoprotein diacylglyceryl transferase (EC 2.5.1.145). Genes: lgt (G5B42_04475, A0A8J6LLV0)
  L-cysteinyl-[prolipoprotein] + a 1,2-diacyl-sn-glycero-3-phospho-(1'-sn-glycerol) = an S-1,2-diacyl-sn-glyceryl-L-cysteinyl-[prolipoprotein] + sn-glycerol 1-phosphate + H(+) [RHEA:56712]
